A KEGG organism pathway
Organism: Fusobacterium polymorphum (Prokaryotes > Bacteria > Fusobacteriota > Fusobacterium)
Derived from the reference map by orthology, which does not show that the pathway is active here.

Reactions:
* Glycerol => sn-Glycerol 3-phosphate. ATP + Glycerol <=> ADP + sn-Glycerol 3-phosphate (R00847, EC 2.7.1.30). Catalysed by glycerol kinase: glpK (ERS445057_00523).
* Acyl phosphate + sn-Glycerol 3-phosphate => 1-Acyl-sn-glycerol 3-phosphate. Acyl phosphate + sn-Glycerol 3-phosphate <=> 1-Acyl-sn-glycerol 3-phosphate + Orthophosphate (R12241, EC 2.3.1.275). Catalysed by acyl phosphate:glycerol-3-phosphate acyltransferase: plsY (ERS445057_01766).
* Glycerone => Glycerone phosphate. Phosphoenolpyruvate + Glycerone <=> Pyruvate + Glycerone phosphate (R01012, EC 2.7.1.121). Catalysed by phosphoenolpyruvate---glycerone phosphotransferase subunit DhaK: dhaK (ERS445057_00522); phosphoenolpyruvate---glycerone phosphotransferase subunit DhaL: dhaL (ERS445057_00520); phosphoenolpyruvate---glycerone phosphotransferase subunit DhaM: dhaM (ERS445057_00519).
* D-Glyceraldehyde <=> D-Glycerate. D-Glyceraldehyde + NAD+ + H2O <=> D-Glycerate + NADH + H+ (R01752, EC 1.2.1.3). Catalysed by aldehyde dehydrogenase (NAD+): aldA (ERS445057_01841).
* Acyl-[acyl-carrier protein] => Acyl phosphate. Acyl-[acyl-carrier protein] + Orthophosphate <=> Acyl phosphate + Acyl-carrier protein (R12240, EC 2.3.1.274). Catalysed by phosphate acyltransferase: plsX (ERS445057_00571).

Compounds on the reference map, across all species:
UDP-glucose; Acyl-CoA; sn-Glycerol 3-phosphate; D-Glucose 1-phosphate; Glycerone phosphate; Glycerol; Fatty acid; Acyl-[acyl-carrier protein]; Glycerone; 3-Phospho-D-glycerate; D-Glycerate; Phosphatidate; Triacylglycerol; D-Glyceraldehyde; 2-Phospho-D-glycerate; 1,2-Diacyl-sn-glycerol; 1-Acyl-sn-glycerol 3-phosphate; 3-Hydroxypropanal; 1-Acylglycerol; Acyl phosphate; Propane-1,3-diol; 1,2-Diacyl-3-beta-D-galactosyl-sn-glycerol; 3-D-Glucosyl-1,2-diacylglycerol; 2-Acyl-3-O-(beta-D-galactosyl)-sn-glycerol; 1,2-Diacyl-3-[3-(alpha-D-N-acetylneuraminyl)-beta-D-galactosyl]-sn-glycerol; 3-beta-D-Galactosyl-sn-glycerol; Digalactosyl-diacylglycerol; Acyl1-monogalactosyl-diacylglycerol; Diglucosyldiacylglycerol; Glycerophosphoglycoglycerolipid; Lipoteichoic acid; 1,2-Diacyl-3-alpha-D-glucosyl-sn-glycerol; alpha-Kojibiosyldiacylglycerol; UDP-6-sulfoquinovose; Sulfoquinovosyldiacylglycerol; Glycerophosphoglycoglycerolipid; Lipoteichoic acid; 1,2-Diacyl-3-O-[beta-D-galactosyl-(1->6)-beta-D-galactosyl]-sn-glycerol

This pathway is Glycerolipid metabolism - Fusobacterium polymorphum.
KEGG pathway fpol00561
Class: Metabolism > Lipid metabolism

Related pathways:
* Glycolysis / Gluconeogenesis; Fatty acid degradation; Glycerophospholipid metabolism
